Organism: Glycomyces sambucus. Proteins placed by automatic annotation (unreviewed entries).

Sub-pathway: CoA from (R)-pantothenate
Step 1 of 5: pantothenate kinase (EC 2.7.1.33). Genes: coaX (SAMN05216298_4892, A0A1G9M8R1)
  (R)-pantothenate + ATP = (R)-4'-phosphopantothenate + ADP + H(+) [RHEA:16373]
Step 3 of 5: phosphopantothenoylcysteine decarboxylase (EC 4.1.1.36); phosphopantothenate--cysteine ligase (CTP) (EC 6.3.2.5). Genes: coaBC (SAMN05216298_3231, A0A1G9IH29)
  N-[(R)-4-phosphopantothenoyl]-L-cysteine + H(+) = (R)-4'-phosphopantetheine + CO2 [RHEA:16793]
  (R)-4'-phosphopantothenate + L-cysteine + CTP = N-[(R)-4-phosphopantothenoyl]-L-cysteine + CMP + diphosphate + H(+) [RHEA:19397]
Step 4 of 5: pantetheine-phosphate adenylyltransferase (EC 2.7.7.3). Genes: coaD (SAMN05216298_4081, A0A1G9KJE0)
  (R)-4'-phosphopantetheine + ATP + H(+) = 3'-dephospho-CoA + diphosphate [RHEA:19801]
Step 5 of 5: dephospho-CoA kinase (EC 2.7.1.24). Genes: coaE (SAMN05216298_0392, A0A1G9CKP7)
  3'-dephospho-CoA + ATP = ADP + CoA + H(+) [RHEA:18245]

Pathway: coenzyme A biosynthesis (cofactor biosynthesis) in Glycomyces sambucus.
